MapMan bin: Protein homeostasis > ubiquitin-proteasome system > ubiquitin-fold protein conjugation > Cullin-based ubiquitylation complexes > CUL4-DDB1 E3 ubiquitin ligase complexes > substrate adaptor activities > substrate adaptor (OZS3)
Species: Carica papaya
Database: MapMan bin assignment (PLAZA 5.0)
Identifier: 19.2.2.8.3.4.1
Parent bin: Protein homeostasis > ubiquitin-proteasome system > ubiquitin-fold protein conjugation > Cullin-based ubiquitylation complexes > CUL4-DDB1 E3 ubiquitin ligase complexes > substrate adaptor activities

Genes assigned to this bin (1):
- Cpa.g.sc87.44
